Organism: Rattus norvegicus (translated from human by orthology)
Evidence: text mining, prediction, high-throughput screens or automatic expansion of pathway diagrams; not curated as such by hand

Text-mined or predicted regulation:
- Transcription factors without a cited paper, each regulates transcription of [this gene product]: A0A8I5ZMQ8 [PAZAR, DoRothEA confidence D]

Target: Pcdhb2
Identifier: F1M7D0